Pathway: RNA degradation - Pantoea vagans C9-1
KEGG pathway pva03018
Organism: Pantoea vagans C9-1 (Prokaryotes > Bacteria > Enterobacteria > Pantoea)
Genes are placed on KEGG's reference pathway by orthology. The organism may not use every step.
Class: Genetic Information Processing > Folding, sorting and degradation

The correct processing, quality control and turnover of cellular RNA molecules are critical to many aspects in the expression of genetic information. In eukaryotes, two major pathways of mRNA decay exist and both pathways are initiated by poly(A) shortening of the mRNA. In the 5' to 3' pathway, this is followed by decapping which then permits the 5' to 3' exonucleolytic degradation of transcripts. In the 3' to 5' pathway, the exosome, a large multisubunit complex, plays a key role. The exosome exists in archaeal cells, too. In bacteria, endoribonuclease E, a key enzyme involved in RNA decay and processing, organizes a protein complex called degradosome. RNase E or R interacts with the phosphate-dependent exoribonuclease polynucleotide phosphorylase, DEAD-box helicases, and additional factors in the RNA-degrading complex.

Genes:
- ygdP (Pvag_2503): putative invasion protein [K08311; EC 3.6.1.-]
- rne (Pvag_0886): ribonuclease E [K08300; EC 3.1.26.12]
- rhlB (Pvag_3380): putative ATP-dependent RNA helicase [K03732; EC 5.6.2.7]
- eno1 (Pvag_0973): Enolase [K01689; EC 4.2.1.11]
- eno3 (Pvag_2458): Enolase [K01689; EC 4.2.1.11]
- pnp (Pvag_3683): polyribonucleotide nucleotidyltransferase [K00962; EC 2.7.7.8]
- rhlE (Pvag_0609): Putative ATP-dependent RNA helicase rhlE [K11927; EC 5.6.2.7]
- Pvag_2785: ribonuclease R [K12573; EC 3.1.13.1]
- deaD (Pvag_3685): Cold-shock DEAD box protein A [K05592; EC 5.6.2.7]
- recQ (Pvag_3414): ATP-dependent DNA helicase RecQ [K03654; EC 5.6.2.4]
- rho (Pvag_3382): Transcription termination factor rho [K03628]
- pfka1 (Pvag_1290): putative 6-phosphofructokinase [K00850; EC 2.7.1.11]
- pfka3 (Pvag_3162): 6-phosphofructokinase [K00850; EC 2.7.1.11]
- dnaK (Pvag_0071): Chaperone protein dnaK [K04043]
- groEL (Pvag_3611): 60 kDa chaperonin (groEL protein) [K04077; EC 5.6.1.7]
- hfq (Pvag_2792): Protein hfq [K03666]
- ppk (Pvag_2258): Polyphosphate kinase [K00937; EC 2.7.4.1]
- pcnB (Pvag_0181): poly(A) polymerase [K00970; EC 2.7.7.19]

Compounds on the reference map, across all species:
Nucleoside triphosphate
